Protein modification > cysteine disulfide formation > chloroplast > protein disulfide isomerase (LQY1)
Oryza sativa ssp. japonica, MapMan bin assignment (PLAZA 5.0)

Identifier: 18.12.2.2
Parent bin: Protein modification > cysteine disulfide formation > chloroplast

Genes assigned to this bin (1):
- LOC4332227 (protein SPA, chloroplastic)
